A KEGG organism pathway
Organism: Peribacillus asahii (Prokaryotes > Bacteria > Bacilli > Peribacillus)
Projected from a reference pathway through KEGG orthologs, so not all of it need apply to this organism.

## Reaction sequence 1 (genes listed for only part of it)
Step 1: Acetyl-CoA <=> Acetoacetyl-CoA. 2 Acetyl-CoA <=> CoA + Acetoacetyl-CoA (R00238, EC 2.3.1.9). Catalysed by acetyl-CoA C-acetyltransferase: BAOM_4770, BAOM_4901, BAOM_0261, BAOM_1351, BAOM_1763, BAOM_1844, BAOM_2181, BAOM_2189, BAOM_2856.
Step 2: Acetoacetyl-CoA + Acetyl-CoA => (S)-3-Hydroxy-3-methylglutaryl-CoA. (S)-3-Hydroxy-3-methylglutaryl-CoA + CoA <=> Acetyl-CoA + H2O + Acetoacetyl-CoA (R01978, EC 2.3.3.10). Catalysed by hydroxymethylglutaryl-CoA synthase: BAOM_2188.
Step 3: (S)-3-Hydroxy-3-methylglutaryl-CoA => Acetoacetate + Acetyl-CoA. (S)-3-Hydroxy-3-methylglutaryl-CoA <=> Acetyl-CoA + Acetoacetate (R01360, EC 4.1.3.4). Catalysed by hydroxymethylglutaryl-CoA lyase: BAOM_1930, BAOM_2180.
Step 4: Acetoacetate <=> (R)-3-Hydroxybutanoate. (R)-3-Hydroxybutanoate + NAD+ <=> Acetoacetate + NADH + H+ (R01361, EC 1.1.1.30). Catalysed by 3-hydroxybutyrate dehydrogenase: BAOM_5077, BAOM_1753, BAOM_3313.
Step 5: From the product of step 3: Acetoacetate => Acetone. Reaction R01366. No gene is listed for this step.

## Further reactions
Succinate semialdehyde => Succinate. Succinate semialdehyde + NAD+ + H2O <=> Succinate + NADH + H+ (R00713, EC 1.2.1.16). Catalysed by succinate-semialdehyde dehydrogenase / glutarate-semialdehyde dehydrogenase: gabD (BAOM_0626).
Succinate semialdehyde => Succinate. Succinate semialdehyde + NADP+ + H2O <=> Succinate + NADPH + H+ (R00714, EC 1.2.1.16, 1.2.1.79). Catalysed by succinate-semialdehyde dehydrogenase / glutarate-semialdehyde dehydrogenase: gabD.
Acetoacetate <=> Acetoacetyl-CoA. Succinyl-CoA + Acetoacetate <=> Succinate + Acetoacetyl-CoA (R00410, EC 2.8.3.5). Catalysed by 3-oxoacid CoA-transferase subunit A: BAOM_4772, BAOM_1846, BAOM_2230; 3-oxoacid CoA-transferase subunit B: BAOM_4771, BAOM_1847, BAOM_2231.
Acetoacetyl-CoA <=> Acetoacetate. Acetoacetyl-CoA + Acetate <=> Acetoacetate + Acetyl-CoA (R01359, EC 2.8.3.8). Catalysed by acetate CoA/acetoacetate CoA-transferase alpha subunit: atoD (BAOM_3339); acetate CoA/acetoacetate CoA-transferase beta subunit: BAOM_3338.
Succinate <=> Fumarate. Quinone + Succinate <=> Hydroquinone + Fumarate (R02164, EC 1.3.5.1). Catalysed by succinate dehydrogenase flavoprotein subunit: sdhA (BAOM_4026); succinate dehydrogenase iron-sulfur subunit: sdhB (BAOM_4025); succinate dehydrogenase cytochrome b subunit: sdhC (BAOM_4027).
(R)-Malate <=> Pyruvate. (R)-Malate + NAD+ <=> Pyruvate + CO2 + NADH + H+ (R00215, EC 1.1.1.83). Catalysed by tartrate dehydrogenase/decarboxylase / D-malate dehydrogenase: ttuC (BAOM_2203).
Pyruvate => (S)-2-Acetolactate. (S)-2-Acetolactate + CO2 <=> 2 Pyruvate (R00226, EC 2.2.1.6). Catalysed by acetolactate synthase I/II/III large subunit: BAOM_0482, BAOM_1782, BAOM_1788, BAOM_2064, BAOM_4014; acetolactate synthase I/III small subunit: BAOM_4013.
(R)-Acetoin <=> (R,R)-Butane-2,3-diol. (R,R)-Butane-2,3-diol + NAD+ <=> (R)-Acetoin + NADH + H+ (R02946, EC 1.1.1.4). Catalysed by meso-butanediol dehydrogenase / (S,S)-butanediol dehydrogenase / diacetyl reductase: BAOM_0540.
Diacetyl => (R)-Acetoin. (R)-Acetoin + NAD+ <=> Diacetyl + NADH + H+ (R02855, EC 1.1.1.303). Catalysed by meso-butanediol dehydrogenase / (S,S)-butanediol dehydrogenase / diacetyl reductase: BAOM_0540.
Diacetyl => (S)-Acetoin. Diacetyl + NADH + H+ <=> (S)-Acetoin + NAD+ (R09078, EC 1.1.1.304). Catalysed by meso-butanediol dehydrogenase / (S,S)-butanediol dehydrogenase / diacetyl reductase: BAOM_0540.
(S)-Acetoin <=> (S,S)-Butane-2,3-diol. (S,S)-Butane-2,3-diol + NAD+ <=> (S)-Acetoin + NADH + H+ (R03707, EC 1.1.1.76). Catalysed by meso-butanediol dehydrogenase / (S,S)-butanediol dehydrogenase / diacetyl reductase: BAOM_0540.
Pyruvate => Acetyl-CoA. 2 Reduced ferredoxin + Acetyl-CoA + CO2 + 2 H+ <=> 2 Oxidized ferredoxin + Pyruvate + CoA (R01196, EC 1.2.7.11). Catalysed by 2-oxoglutarate/2-oxoacid ferredoxin oxidoreductase subunit alpha: korA (BAOM_1743); 2-oxoglutarate/2-oxoacid ferredoxin oxidoreductase subunit beta: korB (BAOM_1744).
Butanal => Butanoyl-CoA. Butanal + CoA + NAD+ <=> Butanoyl-CoA + NADH + H+ (R01172, EC 1.2.1.10). Catalysed by acetaldehyde dehydrogenase (acetylating): BAOM_3170.
Butanoyl-CoA => Crotonoyl-CoA. Butanoyl-CoA + FAD <=> FADH2 + Crotonoyl-CoA (R01175, EC 1.3.8.1). Catalysed by butyryl-CoA dehydrogenase: BAOM_4898.
Butanoyl-CoA <=> Butanoic acid. Butanoyl-CoA + Acetate <=> Butanoic acid + Acetyl-CoA (R01179, EC 2.8.3.8). Catalysed by acetate CoA/acetoacetate CoA-transferase alpha subunit: atoD; acetate CoA/acetoacetate CoA-transferase beta subunit: BAOM_3338.
Crotonoyl-CoA <=> (S)-3-Hydroxybutanoyl-CoA. (S)-3-Hydroxybutanoyl-CoA <=> Crotonoyl-CoA + H2O (R03026, EC 4.2.1.150). Catalysed by short-chain-enoyl-CoA hydratase: BAOM_2207, crt (BAOM_2605), crt (BAOM_2689), BAOM_1931.
(S)-3-Hydroxybutanoyl-CoA <=> Acetoacetyl-CoA. (S)-3-Hydroxybutanoyl-CoA + NAD+ <=> Acetoacetyl-CoA + NADH + H+ (R01975, EC 1.1.1.35). Catalysed by 3-hydroxyacyl-CoA dehydrogenase: fadN (BAOM_4518).
(S)-3-Hydroxybutanoyl-CoA <=> Acetoacetyl-CoA. (S)-3-Hydroxybutanoyl-CoA + NADP+ <=> Acetoacetyl-CoA + NADPH + H+ (R01976, EC 1.1.1.157). Catalysed by 3-hydroxybutyryl-CoA dehydrogenase: paaH (BAOM_4900), paaH (BAOM_1348), paaH (BAOM_1349).
(R)-3-Hydroxybutanoyl-CoA <=> Acetoacetyl-CoA. (R)-3-Hydroxybutanoyl-CoA + NADP+ <=> Acetoacetyl-CoA + NADPH + H+ (R01977, EC 1.1.1.36). Catalysed by acetoacetyl-CoA reductase: BAOM_0805.
(R)-3-Hydroxybutanoyl-CoA <=> Crotonoyl-CoA. (R)-3-Hydroxybutanoyl-CoA <=> Crotonoyl-CoA + H2O (R03027, EC 4.2.1.55). Catalysed by 3-hydroxybutyryl-CoA dehydratase: BAOM_4348, BAOM_1364, BAOM_2688, BAOM_2692.
(R)-3-Hydroxybutanoyl-CoA <=> Poly-beta-hydroxybutyrate. n (R)-3-Hydroxybutanoyl-CoA <=> Poly-beta-hydroxybutyrate + n CoA (R04254, EC 2.3.1.304). Catalysed by poly[(R)-3-hydroxyalkanoate] polymerase subunit PhaC: phbC (BAOM_0804).
2-Hydroxyglutarate <=> 2-Hydroxyglutaryl-CoA. Acetyl-CoA + 2-Hydroxyglutarate <=> Acetate + 2-Hydroxyglutaryl-CoA (R04000, EC 2.8.3.12). Catalysed by glutaconate CoA-transferase, subunit A: gctA (BAOM_2854); glutaconate CoA-transferase, subunit B: gctB (BAOM_2853).
Succinyl-CoA <=> Succinate. Succinyl-CoA + Acetate <=> Acetyl-CoA + Succinate (R10343, EC 2.8.3.18). Catalysed by succinyl-CoA:acetate CoA-transferase: BAOM_0620.
meso-2,3-Butanediol <=> (R)-Acetoin. meso-2,3-Butanediol + NAD+ <=> (R)-Acetoin + NADH + H+ (R10505, EC 1.1.1.-). Catalysed by meso-butanediol dehydrogenase / (S,S)-butanediol dehydrogenase / diacetyl reductase: BAOM_0540.

The pathway described above: Butanoate metabolism - Peribacillus asahii
KEGG pathway pasa00650
Class: Metabolism > Carbohydrate metabolism
